# Carbon fixation pathways in prokaryotes - Thermotoga maritima MSB8
KEGG pathway tmi00720
Organism: Thermotoga maritima MSB8 (Prokaryotes > Bacteria > Thermotogota > Thermotoga)
Projected from a reference pathway through KEGG orthologs, so not all of it need apply to this organism.
Class: Metabolism > Energy metabolism

Phosphate acetyltransferase-acetate kinase pathway, acetyl-CoA => acetate (module M00579, complete in this genome)
1) Acetyl-CoA <=> Acetyl phosphate. Acetyl-CoA + Orthophosphate <=> CoA + Acetyl phosphate (R00230, EC 2.3.1.8). Catalysed by phosphate acetyltransferase: THEMA_08695; putative phosphotransacetylase: THEMA_02840.
2) Acetyl phosphate <=> Acetate. ATP + Acetate <=> ADP + Acetyl phosphate (R00315, EC 2.7.2.1). Catalysed by acetate kinase: THEMA_03355.

Further reactions
* Fumarate <=> (S)-Malate. (S)-Malate <=> Fumarate + H2O (R01082, EC 4.2.1.2). Catalysed by fumarate hydratase subunit alpha: THEMA_01975; fumarate hydratase subunit beta: THEMA_01970.
* Acetyl-CoA => Pyruvate. 2 Reduced ferredoxin + Acetyl-CoA + CO2 + 2 H+ <=> 2 Oxidized ferredoxin + Pyruvate + CoA (R01196, EC 1.2.7.1, 1.2.7.11). Catalysed by pyruvate ferredoxin oxidoreductase alpha subunit: porA (THEMA_04715); pyruvate ferredoxin oxidoreductase beta subunit: THEMA_04710; pyruvate ferredoxin oxidoreductase delta subunit: THEMA_04720; pyruvate ferredoxin oxidoreductase gamma subunit: THEMA_04725; 2-oxoglutarate/2-oxoacid ferredoxin oxidoreductase subunit alpha: THEMA_00245, THEMA_05440, THEMA_08515; 2-oxoglutarate/2-oxoacid ferredoxin oxidoreductase subunit beta: THEMA_02700, THEMA_05435, THEMA_08510.
* Pyruvate => Phosphoenolpyruvate. ATP + Pyruvate + Orthophosphate <=> AMP + Phosphoenolpyruvate + Diphosphate (R00206, EC 2.7.9.1). Catalysed by pyruvate, orthophosphate dikinase: THEMA_03365.
* Succinyl-CoA => 2-Oxoglutarate. 2 Reduced ferredoxin + Succinyl-CoA + CO2 + 2 H+ <=> 2 Oxidized ferredoxin + 2-Oxoglutarate + CoA (R01197, EC 1.2.7.11, 1.2.7.3). Catalysed by 2-oxoglutarate/2-oxoacid ferredoxin oxidoreductase subunit alpha: THEMA_00245, THEMA_05440, THEMA_08515; 2-oxoglutarate/2-oxoacid ferredoxin oxidoreductase subunit beta: THEMA_02700, THEMA_05435, THEMA_08510; 2-oxoglutarate ferredoxin oxidoreductase subunit delta: THEMA_00240, THEMA_05445; 2-oxoglutarate ferredoxin oxidoreductase subunit gamma: THEMA_02695, THEMA_05430.
* 2-Oxoglutarate => Isocitrate. Isocitrate + NADP+ <=> 2-Oxoglutarate + CO2 + NADPH + H+ (R00267, EC 1.1.1.42). Catalysed by isocitrate dehydrogenase: THEMA_08600.
* CO2 => CO. CO + H2O + 2 Oxidized ferredoxin <=> CO2 + 2 Reduced ferredoxin + 2 H+ (R07157, EC 1.2.7.4). Catalysed by anaerobic carbon-monoxide dehydrogenase iron sulfur subunit: THEMA_02750.
* Formate + Tetrahydrofolate => 10-Formyltetrahydrofolate. Tetrahydrofolate + Formate + ATP <=> ADP + Orthophosphate + 10-Formyltetrahydrofolate (R00943, EC 6.3.4.3). Catalysed by formate--tetrahydrofolate ligase: THEMA_05395.
* 10-Formyltetrahydrofolate => 5,10-Methenyltetrahydrofolate. 5,10-Methenyltetrahydrofolate + H2O <=> 10-Formyltetrahydrofolate + H+ (R01655, EC 3.5.4.9). Catalysed by methylenetetrahydrofolate dehydrogenase (NADP+) / methenyltetrahydrofolate cyclohydrolase: THEMA_05390.
* 5,10-Methenyltetrahydrofolate => 5,10-Methylenetetrahydrofolate. 5,10-Methylenetetrahydrofolate + NADP+ <=> 5,10-Methenyltetrahydrofolate + NADPH (R01220, EC 1.5.1.5). Catalysed by methylenetetrahydrofolate dehydrogenase (NADP+) / methenyltetrahydrofolate cyclohydrolase: THEMA_05390.

Modules complete in this genome
* Phosphate acetyltransferase-acetate kinase pathway, acetyl-CoA => acetate (M00579)
